Purine metabolism - Legionella waltersii
KEGG pathway lwa00230
Organism: Legionella waltersii (Prokaryotes > Bacteria > other Gammaproteobacteria > Legionella)
Genes are placed on KEGG's reference pathway by orthology. The organism may not use every step.
Class: Metabolism > Nucleotide metabolism

Guanine ribonucleotide biosynthesis, IMP => GDP,GTP (module M00050, complete in this genome)
1. IMP => Xanthosine 5'-phosphate. IMP + NAD+ + H2O <=> Xanthosine 5'-phosphate + NADH + H+ (R01130, EC 1.1.1.205). Catalysed by IMP dehydrogenase: guaB_1 (SAMEA4504053_1907), guaB_2 (SAMEA4504053_3373).
2. Xanthosine 5'-phosphate => GMP. ATP + Xanthosine 5'-phosphate + Ammonia <=> AMP + Diphosphate + GMP (R01230, EC 6.3.5.2). Catalysed by GMP synthase (glutamine-hydrolysing): guaA_1 (SAMEA4504053_1906). Alternatively: ATP + Xanthosine 5'-phosphate + L-Glutamine + H2O <=> AMP + Diphosphate + GMP + L-Glutamate (R01231, EC 6.3.5.2). Catalysed by GMP synthase (glutamine-hydrolysing): guaA_1.
3. GMP <=> GDP. ATP + GMP <=> ADP + GDP (R00332, EC 2.7.4.8). Catalysed by guanylate kinase: gmk (SAMEA4504053_2255).
4. GDP <=> GTP. ATP + GDP <=> ADP + GTP (R00330, EC 2.7.4.6). Catalysed by nucleoside-diphosphate kinase: ndk (SAMEA4504053_1782).

Adenine ribonucleotide biosynthesis, IMP => ADP,ATP (module M00049, complete in this genome)
1. IMP => N6-(1,2-Dicarboxyethyl)-AMP. GTP + IMP + L-Aspartate <=> GDP + Orthophosphate + N6-(1,2-Dicarboxyethyl)-AMP (R01135, EC 6.3.4.4). Catalysed by adenylosuccinate synthase: purA (SAMEA4504053_0790).
2. N6-(1,2-Dicarboxyethyl)-AMP => AMP. N6-(1,2-Dicarboxyethyl)-AMP <=> Fumarate + AMP (R01083, EC 4.3.2.2). Catalysed by adenylosuccinate lyase: purB (SAMEA4504053_1133).
3. AMP <=> ADP. ATP + AMP <=> 2 ADP (R00127, EC 2.7.4.3). Catalysed by adenylate kinase: adk (SAMEA4504053_1584).
4. ADP <=> ATP. ATP + NDP <=> ADP + Nucleoside triphosphate (R00331, EC 2.7.4.6). Catalysed by nucleoside-diphosphate kinase: ndk.

Deoxyribonucleotide biosynthesis, ADP/GDP/CDP/UDP => dATP/dGTP/dCTP/dUTP (module M00053, complete in this genome)
1. ADP => dADP. dADP + Thioredoxin disulfide + H2O <=> Thioredoxin + ADP (R02017, EC 1.17.4.1). Catalysed by ribonucleoside-diphosphate reductase alpha chain: nrdA (SAMEA4504053_1958); ribonucleoside-diphosphate reductase beta chain: nrdB (SAMEA4504053_1959).
2. dADP <=> dATP. ATP + dADP <=> ADP + dATP (R01137, EC 2.7.4.6). Catalysed by nucleoside-diphosphate kinase: ndk.
3. New starting compound: GDP => dGDP. dGDP + Thioredoxin disulfide + H2O <=> GDP + Thioredoxin (R02019, EC 1.17.4.1). Catalysed by ribonucleoside-diphosphate reductase alpha chain: nrdA; ribonucleoside-diphosphate reductase beta chain: nrdB.
4. dGDP <=> dGTP. ATP + dGDP <=> ADP + dGTP (R01857, EC 2.7.4.6). Catalysed by nucleoside-diphosphate kinase: ndk.
5. New starting compound: CDP => dCDP. dCDP + Thioredoxin disulfide + H2O <=> Thioredoxin + CDP (R02024, EC 1.17.4.1). Catalysed by ribonucleoside-diphosphate reductase alpha chain: nrdA; ribonucleoside-diphosphate reductase beta chain: nrdB.
6. dCDP => dCTP. ATP + dCDP <=> ADP + dCTP (R02326, EC 2.7.4.6). Catalysed by nucleoside-diphosphate kinase: ndk.
7. New starting compound: UDP => dUDP. dUDP + Thioredoxin disulfide + H2O <=> Thioredoxin + UDP (R02018, EC 1.17.4.1). Catalysed by ribonucleoside-diphosphate reductase alpha chain: nrdA; ribonucleoside-diphosphate reductase beta chain: nrdB.
8. dUDP => dUTP. ATP + dUDP <=> ADP + dUTP (R02331, EC 2.7.4.6). Catalysed by nucleoside-diphosphate kinase: ndk.

De novo purine biosynthesis, PRPP + glutamine => IMP (module M00048, partly present)
1. 5-Phospho-alpha-D-ribose 1-diphosphate + L-Glutamine => 5-Phosphoribosylamine. 5-Phosphoribosylamine + Diphosphate + L-Glutamate <=> L-Glutamine + 5-Phospho-alpha-D-ribose 1-diphosphate + H2O (R01072, EC 2.4.2.14). Catalysed by amidophosphoribosyltransferase: purF (SAMEA4504053_1673).
2. 5-Phosphoribosylamine => 5'-Phosphoribosylglycinamide. ATP + 5-Phosphoribosylamine + Glycine <=> ADP + Orthophosphate + 5'-Phosphoribosylglycinamide (R04144, EC 6.3.4.13). Catalysed by phosphoribosylamine---glycine ligase: purD (SAMEA4504053_1674).
3. 5'-Phosphoribosylglycinamide => 5'-Phosphoribosyl-N-formylglycinamide. 10-Formyltetrahydrofolate + 5'-Phosphoribosylglycinamide <=> Tetrahydrofolate + 5'-Phosphoribosyl-N-formylglycinamide (R04325, EC 2.1.2.2). Catalysed by phosphoribosylglycinamide formyltransferase 1: purN (SAMEA4504053_1675).
4. 5'-Phosphoribosyl-N-formylglycinamide => 2-(Formamido)-N1-(5'-phosphoribosyl)acetamidine. ATP + 5'-Phosphoribosyl-N-formylglycinamide + L-Glutamine + H2O <=> ADP + Orthophosphate + 2-(Formamido)-N1-(5'-phosphoribosyl)acetamidine + L-Glutamate (R04463, EC 6.3.5.3). Catalysed by phosphoribosylformylglycinamidine synthase subunit PurQ / glutaminase: purQ (SAMEA4504053_1671); phosphoribosylformylglycinamidine synthase subunit PurL: purL (SAMEA4504053_1669).
5. 2-(Formamido)-N1-(5'-phosphoribosyl)acetamidine => Aminoimidazole ribotide. ATP + 2-(Formamido)-N1-(5'-phosphoribosyl)acetamidine <=> ADP + Orthophosphate + Aminoimidazole ribotide (R04208, EC 6.3.3.1). Catalysed by phosphoribosylformylglycinamidine cyclo-ligase: purM (SAMEA4504053_1670).
6. Aminoimidazole ribotide => 5-Carboxyamino-1-(5-phospho-D-ribosyl)imidazole. ATP + Aminoimidazole ribotide + HCO3- <=> ADP + Orthophosphate + 5-Carboxyamino-1-(5-phospho-D-ribosyl)imidazole (R07404, EC 6.3.4.18). Catalysed by 5-(carboxyamino)imidazole ribonucleotide synthase: purK (SAMEA4504053_2455).
7. 5-Carboxyamino-1-(5-phospho-D-ribosyl)imidazole <=> 1-(5-Phospho-D-ribosyl)-5-amino-4-imidazolecarboxylate (R07405, EC 5.4.99.18). Catalysed by 5-(carboxyamino)imidazole ribonucleotide mutase: purE (SAMEA4504053_2456).
8. 1-(5-Phospho-D-ribosyl)-5-amino-4-imidazolecarboxylate <=> 1-(5'-Phosphoribosyl)-5-amino-4-(N-succinocarboxamide)-imidazole. ATP + 1-(5-Phospho-D-ribosyl)-5-amino-4-imidazolecarboxylate + L-Aspartate <=> ADP + Orthophosphate + 1-(5'-Phosphoribosyl)-5-amino-4-(N-succinocarboxamide)-imidazole (R04591, EC 6.3.2.6). Catalysed by phosphoribosylaminoimidazole-succinocarboxamide synthase: purC (SAMEA4504053_1672).
9. 1-(5'-Phosphoribosyl)-5-amino-4-(N-succinocarboxamide)-imidazole <=> 1-(5'-Phosphoribosyl)-5-amino-4-imidazolecarboxamide. 1-(5'-Phosphoribosyl)-5-amino-4-(N-succinocarboxamide)-imidazole <=> Fumarate + 1-(5'-Phosphoribosyl)-5-amino-4-imidazolecarboxamide (R04559, EC 4.3.2.2). Catalysed by adenylosuccinate lyase: purB.
10. 1-(5'-Phosphoribosyl)-5-amino-4-imidazolecarboxamide => 1-(5'-Phosphoribosyl)-5-formamido-4-imidazolecarboxamide. 10-Formyltetrahydrofolate + 1-(5'-Phosphoribosyl)-5-amino-4-imidazolecarboxamide <=> Tetrahydrofolate + 1-(5'-Phosphoribosyl)-5-formamido-4-imidazolecarboxamide (R04560, EC 2.1.2.3). Catalysed by phosphoribosylaminoimidazolecarboxamide formyltransferase / IMP cyclohydrolase: purH (SAMEA4504053_0763).
11. 1-(5'-Phosphoribosyl)-5-formamido-4-imidazolecarboxamide <=> IMP. IMP + H2O <=> 1-(5'-Phosphoribosyl)-5-formamido-4-imidazolecarboxamide (R01127, EC 3.5.4.10). Catalysed by phosphoribosylaminoimidazolecarboxamide formyltransferase / IMP cyclohydrolase: purH.

Adenine ribonucleotide degradation, AMP => Urate (module M00958, partly present)
1. AMP => IMP. Reaction R00181. No gene is listed for this step.
2. IMP => Inosine. IMP + H2O <=> Inosine + Orthophosphate (R01126, EC 3.1.3.5). Catalysed by 5'-nucleotidase: ushA (SAMEA4504053_3182); 5'/3'-nucleotidase: surE (SAMEA4504053_1476).
3. From the substrate of step 1: AMP => Adenosine. AMP + H2O <=> Adenosine + Orthophosphate (R00183, EC 3.1.3.5). Catalysed by 5'-nucleotidase: ushA; 5'/3'-nucleotidase: surE.
4. Adenosine => Inosine. Adenosine + H2O <=> Inosine + Ammonia (R01560, EC 3.5.4.4). Catalysed by adenosine deaminase: add_1 (SAMEA4504053_0791), add_2 (SAMEA4504053_0911); purine-nucleoside/S-methyl-5'-thioadenosine phosphorylase / adenosine deaminase: yfiH (SAMEA4504053_1509).
5. Inosine <=> Hypoxanthine. Inosine + Orthophosphate <=> Hypoxanthine + alpha-D-Ribose 1-phosphate (R01863, EC 2.4.2.1). Catalysed by purine-nucleoside phosphorylase: xapA (SAMEA4504053_1612); purine-nucleoside/S-methyl-5'-thioadenosine phosphorylase / adenosine deaminase: yfiH.
6. Hypoxanthine => Xanthine. Reaction R01768 or R01769. No gene is listed for this step.
7. Xanthine => Urate. Reaction R02103 or R02107. No gene is listed for this step.

Guanine ribonucleotide degradation, GMP => Urate (module M00959, partly present)
1. GMP => Guanosine. GMP + H2O <=> Guanosine + Orthophosphate (R01227, EC 3.1.3.5). Catalysed by 5'-nucleotidase: ushA; 5'/3'-nucleotidase: surE.
2. Guanosine <=> Guanine. Guanosine + Orthophosphate <=> Guanine + alpha-D-Ribose 1-phosphate (R02147, EC 2.4.2.1). Catalysed by purine-nucleoside phosphorylase: xapA; purine-nucleoside/S-methyl-5'-thioadenosine phosphorylase / adenosine deaminase: yfiH.
3. Guanine => Xanthine. Reaction R01676. No gene is listed for this step.
4. Xanthine => Urate. Reaction R02103 or R02107. No gene is listed for this step.

Further reactions
- D-Ribose 5-phosphate => 5-Phospho-alpha-D-ribose 1-diphosphate. ATP + D-Ribose 5-phosphate <=> AMP + 5-Phospho-alpha-D-ribose 1-diphosphate (R01049, EC 2.7.6.1). Catalysed by ribose-phosphate pyrophosphokinase: prs (SAMEA4504053_0200), prsA (SAMEA4504053_0872).
- Hypoxanthine => IMP. IMP + Diphosphate <=> Hypoxanthine + 5-Phospho-alpha-D-ribose 1-diphosphate (R01132, EC 2.4.2.8). Catalysed by hypoxanthine phosphoribosyltransferase: hpt (SAMEA4504053_1751).
- Adenine <=> Deoxyadenosine. Deoxyadenosine + Orthophosphate <=> Adenine + 2-Deoxy-D-ribose 1-phosphate (R02557, EC 2.4.2.1). Catalysed by purine-nucleoside phosphorylase: xapA.
- dAMP <=> dADP. ATP + dAMP <=> ADP + dADP (R01547, EC 2.7.4.3). Catalysed by adenylate kinase: adk.
- dAMP <=> Deoxyadenosine. dAMP + H2O <=> Deoxyadenosine + Orthophosphate (R02088, EC 3.1.3.5). Catalysed by 5'-nucleotidase: ushA; 5'/3'-nucleotidase: surE.
- Deoxyadenosine => Deoxyinosine. Deoxyadenosine + H2O <=> Deoxyinosine + Ammonia (R02556, EC 3.5.4.4). Catalysed by adenosine deaminase: add_1, add_2.
- Deoxyinosine <=> Hypoxanthine. Deoxyinosine + Orthophosphate <=> Hypoxanthine + 2-Deoxy-D-ribose 1-phosphate (R02748, EC 2.4.2.1). Catalysed by purine-nucleoside phosphorylase: xapA.
- Adenosine <=> Adenine. Adenosine + Orthophosphate <=> Adenine + alpha-D-Ribose 1-phosphate (R01561, EC 2.4.2.1). Catalysed by purine-nucleoside phosphorylase: xapA; purine-nucleoside/S-methyl-5'-thioadenosine phosphorylase / adenosine deaminase: yfiH.
- Xanthine => Xanthosine 5'-phosphate. Xanthosine 5'-phosphate + Diphosphate <=> Xanthine + 5-Phospho-alpha-D-ribose 1-diphosphate (R02142, EC 2.4.2.8). Catalysed by hypoxanthine phosphoribosyltransferase: hpt.
- Xanthosine 5'-phosphate => Xanthosine. Xanthosine 5'-phosphate + H2O <=> Xanthosine + Orthophosphate (R02719, EC 3.1.3.5). Catalysed by 5'-nucleotidase: ushA; 5'/3'-nucleotidase: surE.
- Xanthosine <=> Xanthine. Xanthosine + Orthophosphate <=> Xanthine + alpha-D-Ribose 1-phosphate (R02297, EC 2.4.2.1). Catalysed by purine-nucleoside phosphorylase: xapA.
- P1,P4-Bis(5'-adenosyl)tetraphosphate => ADP. P1,P4-Bis(5'-adenosyl)tetraphosphate + H2O <=> 2 ADP (R00125, EC 3.6.1.41). Catalysed by bis(5'-nucleosyl)-tetraphosphatase (symmetrical): apaH (SAMEA4504053_3446).
- ATP => 3',5'-Cyclic AMP. ATP <=> 3',5'-Cyclic AMP + Diphosphate (R00089, EC 4.6.1.1). Catalysed by adenylate cyclase: cyaA_1 (SAMEA4504053_1732), SAMEA4504053_2384, cyaA_4 (SAMEA4504053_2465).
- 3',5'-Cyclic AMP => AMP. 3',5'-Cyclic AMP + H2O <=> AMP (R00191, EC 3.1.4.17). Catalysed by 3',5'-cyclic-nucleotide phosphodiesterase: SAMEA4504053_2784.
- Guanine => GMP. GMP + Diphosphate <=> Guanine + 5-Phospho-alpha-D-ribose 1-diphosphate (R01229, EC 2.4.2.8). Catalysed by hypoxanthine phosphoribosyltransferase: hpt.
- dGTP => dGMP. dGTP + H2O <=> dGMP + Diphosphate (R01855, EC 3.6.1.-). Catalysed by XTP/dITP diphosphohydrolase: SAMEA4504053_0950.
- dGMP <=> Deoxyguanosine. dGMP + H2O <=> Deoxyguanosine + Orthophosphate (R01968, EC 3.1.3.5). Catalysed by 5'-nucleotidase: ushA; 5'/3'-nucleotidase: surE.
- dGMP <=> dGDP. ATP + dGMP <=> ADP + dGDP (R02090, EC 2.7.4.8). Catalysed by guanylate kinase: gmk.
- N6-Succino-2-amino-2'-deoxyadenylate => dZMP. N6-Succino-2-amino-2'-deoxyadenylate <=> dZMP + Fumarate (R12851, EC 4.3.2.2). Catalysed by adenylosuccinate lyase: purB.
- dZMP => dZDP. dZMP + ATP <=> dZDP + ADP (R12852, EC 2.7.4.8). Catalysed by guanylate kinase: gmk.
- dZDP => dZTP. dZDP + ATP <=> dZTP + ADP (R12853, EC 2.7.4.6). Catalysed by nucleoside-diphosphate kinase: ndk.
- Deoxyguanosine <=> Guanine. Deoxyguanosine + Orthophosphate <=> Guanine + 2-Deoxy-D-ribose 1-phosphate (R01969, EC 2.4.2.1). Catalysed by purine-nucleoside phosphorylase: xapA.
- dGTP => Deoxyguanosine. dGTP + H2O <=> Deoxyguanosine + Triphosphate (R01856, EC 3.1.5.1). Catalysed by dGTPase: dgt (SAMEA4504053_2079).
- GTP => Guanosine 3'-diphosphate 5'-triphosphate. ATP + GTP <=> AMP + Guanosine 3'-diphosphate 5'-triphosphate (R00429, EC 2.7.6.5). Catalysed by GTP pyrophosphokinase: relA (SAMEA4504053_1893); GTP diphosphokinase / guanosine-3',5'-bis(diphosphate) 3'-diphosphatase: spoT (SAMEA4504053_2253).
- Guanosine 3',5'-bis(diphosphate) <=> GDP. Guanosine 3',5'-bis(diphosphate) + H2O <=> GDP + Diphosphate (R00336, EC 3.1.7.2). Catalysed by GTP diphosphokinase / guanosine-3',5'-bis(diphosphate) 3'-diphosphatase: spoT.
- GTP => 3',5'-Cyclic GMP. GTP <=> 3',5'-Cyclic GMP + Diphosphate (R00434, EC 4.6.1.1). Catalysed by adenylate cyclase: cyaA_1, SAMEA4504053_2384, cyaA_4.
- 3',5'-Cyclic GMP => GMP. 3',5'-Cyclic GMP + H2O <=> GMP (R01234, EC 3.1.4.17). Catalysed by 3',5'-cyclic-nucleotide phosphodiesterase: SAMEA4504053_2784.
- IDP <=> ITP. ATP + IDP <=> ADP + ITP (R00722, EC 2.7.4.6). Catalysed by nucleoside-diphosphate kinase: ndk.
- ITP => IMP. ITP + H2O <=> IMP + Diphosphate (R00720, EC 3.6.1.66). Catalysed by XTP/dITP diphosphohydrolase: SAMEA4504053_0950.
- alpha-D-Ribose 1-phosphate <=> D-Ribose 5-phosphate (R01057, EC 5.4.2.2, 5.4.2.7). Catalysed by phosphopentomutase: deoB (SAMEA4504053_0976); phosphomannomutase / phosphoglucomutase: manB (SAMEA4504053_0947).
- XTP => Xanthosine 5'-phosphate. XTP + H2O <=> Xanthosine 5'-phosphate + Diphosphate (R02720, EC 3.6.1.66). Catalysed by XTP/dITP diphosphohydrolase: SAMEA4504053_0950.
- dIDP <=> dITP. ATP + dIDP <=> ADP + dITP (R03530, EC 2.7.4.6). Catalysed by nucleoside-diphosphate kinase: ndk.
- dITP => 2'-Deoxyinosine 5'-phosphate. dITP + H2O <=> 2'-Deoxyinosine 5'-phosphate + Diphosphate (R03531, EC 3.6.1.66). Catalysed by XTP/dITP diphosphohydrolase: SAMEA4504053_0950.
- 3'-AMP => Adenosine. 3'-AMP + H2O <=> Adenosine + Orthophosphate (R01562, EC 3.1.3.6). Catalysed by 5'/3'-nucleotidase: surE.
- Guanosine 3'-phosphate => Guanosine. Guanosine 3'-phosphate + H2O <=> Guanosine + Orthophosphate (R02148, EC 3.1.3.6). Catalysed by 5'/3'-nucleotidase: surE.

Compounds on the reference map, across all species
ATP; ADP; CO2; Ammonia; AMP; GDP; Glycine; DNA; GTP; RNA; Glyoxylate; 3'-Phosphoadenylyl sulfate; Adenosine 3',5'-bisphosphate; Sulfate; L-Glutamine; ITP; Urea; IDP; D-Ribose 5-phosphate; 5-Phospho-alpha-D-ribose 1-diphosphate; IMP; dATP; GMP; Adenine; Carbamoyl phosphate; dADP; Oxalate; Adenosine; Adenylyl sulfate; Guanine; Hypoxanthine; dGTP; HCO3-; Inosine; ADP-ribose; Deoxyguanosine; dAMP; dGDP; dGMP; Urate; Xanthine; Guanosine; Allantoate; Deoxyadenosine; 3',5'-Cyclic AMP; (S)-Ureidoglycolate; alpha-D-Ribose 1-phosphate; Xanthosine 5'-phosphate; XTP; Oxalureate; 3',5'-Cyclic GMP; Guanosine 3',5'-bis(diphosphate); P1,P4-Bis(5'-adenosyl)tetraphosphate; P1,P4-Bis(5'-guanosyl) tetraphosphate; dIDP; dITP; 3'-AMP; Oxamate; Xanthosine; (S)-Ureidoglycine; (R)(-)-Allantoin; (S)-Allantoin; 2',3'-Cyclic AMP; N-Formiminoglycine; 5-Phosphoribosylamine; Aminoimidazole ribotide; Adenosine tetraphosphate; Inosine 5'-tetraphosphate; N6-(1,2-Dicarboxyethyl)-AMP; 5'-Phosphoribosylglycinamide; 5-Amino-4-imidazolecarboxyamide; 5'-Phosphoribosyl-N-formylglycinamide; P1,P4-Bis(5'-xanthosyl) tetraphosphate; Guanosine 3'-diphosphate 5'-triphosphate; 2-(Formamido)-N1-(5'-phosphoribosyl)acetamidine; 1-(5'-Phosphoribosyl)-5-amino-4-imidazolecarboxamide; 1-(5'-Phosphoribosyl)-5-formamido-4-imidazolecarboxamide; 1-(5-Phospho-D-ribosyl)-5-amino-4-imidazolecarboxylate; 1-(5'-Phosphoribosyl)-5-amino-4-(N-succinocarboxamide)-imidazole; 5-Aminoimidazole; Deoxyinosine; Urate-3-ribonucleoside; 5-Ureido-4-imidazole carboxylate; 5-Amino-4-imidazole carboxylate; Acetyl adenylate; Guanosine 3'-phosphate; 2',3'-Cyclic GMP; Imidazolone; 2'-Deoxyinosine 5'-phosphate; P1,P3-Bis(5'-adenosyl) triphosphate; 5'-Benzoylphosphoadenosine; 5'-Butyrylphosphoinosine; 5-Hydroxyisourate; 5-Hydroxy-2-oxo-4-ureido-2,5-dihydro-1H-imidazole-5-carboxylate; 5-Carboxyamino-1-(5-phospho-D-ribosyl)imidazole; N6-Succino-2-amino-2'-deoxyadenylate; dZMP; dZDP; dZTP; 8-Hydroxyadenine; 2,8-Dihydroxyadenine

Modules complete in this genome
- Adenine ribonucleotide biosynthesis, IMP => ADP,ATP (M00049)
- Guanine ribonucleotide biosynthesis, IMP => GDP,GTP (M00050)
- Deoxyribonucleotide biosynthesis, ADP/GDP/CDP/UDP => dATP/dGTP/dCTP/dUTP (M00053)
- PRPP biosynthesis, ribose-5P => PRPP (M00005)

Related pathways
- Pentose phosphate pathway; Arginine biosynthesis; Alanine, aspartate and glutamate metabolism; Glycine, serine and threonine metabolism; Histidine metabolism; Glyoxylate and dicarboxylate metabolism; Thiamine metabolism; Riboflavin metabolism; Folate biosynthesis
